Organism: Homo sapiens
Evidence: text mining, prediction, high-throughput screens or automatic expansion of pathway diagrams; not curated as such by hand

Text-mined or predicted regulation:
1. PPARA (Peroxisome proliferator-activated receptor alpha) induces transcription of [this gene product] [GEREDB, TFactS, DoRothEA confidence D; PMID 15654130, 16564093, 16790840]
2. Transcription factors without a cited paper, each regulates transcription of [this gene product]: CEBPA, CTCF, E2F1, E2F4, EGR1, ESR1, ETS1, FOS, FOXA1, GATA2, GATA3, HNF4A, MITF, SOX2, SPI1, STAT1, TAL1, TFAP2C, ZNF263 [PAZAR, DoRothEA confidence D]; CEBPD, EOMES, ETV1, GATA1, GTF2B, HOXA9, KMT2A, NR4A1, PPARG, SMAD1, SOX6, TBP, TBX21, YY1, ZC3H8, ZEB2, ZNF24 [ReMap, DoRothEA confidence D]; E2F2 [ARACNe-GTEx, RegNetwork, TRED, DoRothEA confidence D]; ELF5, GABPA [JASPAR, ReMap, DoRothEA confidence C]

Target: ELOVL6
Identifier: Q9H5J4
Protein name: Very long chain fatty acid elongase 6